A KEGG organism pathway
Organism: Anopheles merus (Eukaryotes > Animals > Insects > Diptera)
The steps and any description are KEGG's general ones. This genome's genes are matched to them by orthology.
Only part of this genome's gene assignments is listed here.

Reactions
2-Aminoethylphosphonate => CMP-2-aminoethylphosphonate. CTP + 2-Aminoethylphosphonate <=> Diphosphate + CMP-2-aminoethylphosphonate (R04247, EC 2.7.7.14). Catalysed by ethanolamine-phosphate cytidylyltransferase: Pect (121596277).
CMP-2-aminoethylphosphonate => Diacylglyceryl-2-aminoethylphosphonate. CMP-2-aminoethylphosphonate + 1,2-Diacyl-sn-glycerol <=> CMP + Diacylglyceryl-2-aminoethylphosphonate (R04920, EC 2.7.8.1). Catalysed by ethanolaminephosphotransferase: 121596546; choline/ethanolamine phosphotransferase: bbc (121599369).
N-Trimethyl-2-aminoethylphosphonate => CMP-N-trimethyl-2-aminoethylphosphonate. CTP + N-Trimethyl-2-aminoethylphosphonate <=> Diphosphate + CMP-N-trimethyl-2-aminoethylphosphonate (R02590, EC 2.7.7.15). Catalysed by choline-phosphate cytidylyltransferase: 121603732.
CMP-N-trimethyl-2-aminoethylphosphonate => Diacylglyceryl-N-trimethyl-2-aminoethylphosphonate. CMP-N-trimethyl-2-aminoethylphosphonate + 1,2-Diacyl-sn-glycerol <=> CMP + Diacylglyceryl-N-trimethyl-2-aminoethylphosphonate (R04922, EC 2.7.8.2). Catalysed by choline/ethanolamine phosphotransferase: bbc.

This pathway is Phosphonate and phosphinate metabolism - Anopheles merus.
KEGG pathway amer00440
Class: Metabolism > Metabolism of other amino acids
